Organism: Triticum aestivum
Source: MapMan bin assignment (PLAZA 5.0)

Genes assigned to this bin (3):
- LOC123168368 (geranylgeranyl transferase type-2 subunit beta 1)
- LOC123160925 (geranylgeranyl transferase type-2 subunit beta 1)
- LOC123151282 (geranylgeranyl transferase type-2 subunit beta 1)

MapMan bin: Vesicle trafficking > post-Golgi trafficking > vesicle tethering > RAB-GTPase membrane association > RAB-GTPase geranylgeranyltransferase (RGT) complex > subunit beta
Identifier: 22.3.4.4.1.2
Parent bin: Vesicle trafficking > post-Golgi trafficking > vesicle tethering > RAB-GTPase membrane association > RAB-GTPase geranylgeranyltransferase (RGT) complex
